MapMan bin: Protein biosynthesis > mRNA quality control > NMD Nonsense-Mediated Decay > eRF1-eRF3 aberrant mRNA detection complex
Species: Punica granatum
Database: MapMan bin assignment (PLAZA 5.0)
Identifier: 17.3.2.1
Parent bin: Protein biosynthesis > mRNA quality control > NMD Nonsense-Mediated Decay
Child terms with annotated genes: Protein biosynthesis > mRNA quality control > NMD Nonsense-Mediated Decay > eRF1-eRF3 aberrant mRNA detection complex > component eRF1 (2); Protein biosynthesis > mRNA quality control > NMD Nonsense-Mediated Decay > eRF1-eRF3 aberrant mRNA detection complex > GTPase component eRF3 (2)

Protein biosynthesis > mRNA quality control > NMD Nonsense-Mediated Decay > eRF1-eRF3 aberrant mRNA detection complex > component eRF1 (2):
PGR142G2493 PGR119G1108

Protein biosynthesis > mRNA quality control > NMD Nonsense-Mediated Decay > eRF1-eRF3 aberrant mRNA detection complex > GTPase component eRF3 (2):
PGR044G1629 PGR083G2432
